One subsystem of AGORA2 Anaerostipes hadrus ERR1022423, a genome-scale metabolic model of Anaerostipes hadrus ERR1022423, version 2.01: 12 reactions and 3 genes.

1. 4-Hydroxybutanoate:NAD+ oxidoreductase, EC 1.1.1.61
   4-Hydroxybutanoate + Nicotinamide adenine dinucleotide <-> proton + Nicotinamide adenine dinucleotide - reduced + Succinic semialdehyde  (cytosol)
   MetaNetX MNXR5495

2. succinate-semialdehyde dehydrogenase (NAD), reversible, EC 1.2.1.16, 1.2.1.24
   Water + Nicotinamide adenine dinucleotide + Succinic semialdehyde <-> 2 proton + Nicotinamide adenine dinucleotide - reduced + Succinate  (cytosol)
   MetaNetX MNXR4909

3. succinate-semialdehyde dehydrogenase (NADP), reversible, EC 1.2.1.16
   Water + Nicotinamide adenine dinucleotide phosphate + Succinic semialdehyde <-> 2 proton + Nicotinamide adenine dinucleotide phosphate - reduced + Succinate  (cytosol)
   MetaNetX MNXR4910

4. acetoacetyl-CoA reductase reversible
   Acetoacetyl-CoA + proton + Nicotinamide adenine dinucleotide phosphate - reduced -> (S)-3-hydroxybutanoyl-CoA(4-) + Nicotinamide adenine dinucleotide phosphate  (cytosol)
   Genes: ERR1022423.contigs.RAST.CDS.1456

5. (S)-3-Hydroxybutanoyl-coa[c] 3-epimerase, EC 5.1.2.3
   (S)-3-hydroxybutanoyl-CoA(4-) <-> (R)-3-hydroxybutanoyl-CoA(4-)  (cytosol)
   MetaNetX MNXR6494

6. Vinylacetyl-CoA delta3-delta2-isomerase, EC 5.3.3.3
   3-Butenoyl-CoA <-> crotonoyl-CoA(4-)  (cytosol)
   MetaNetX MNXR6253

7. acyl-CoA dehydrogenase (butanoyl-CoA)
   crotonoyl-CoA(4-) + proton + Nicotinamide adenine dinucleotide - reduced -> Butanoyl-CoA + Nicotinamide adenine dinucleotide  (cytosol)
   Genes: ERR1022423.contigs.RAST.CDS.1457 or ERR1022423.contigs.RAST.CDS.2285

8. Butyryl-CoA:acetate CoA-transferase, EC 2.8.3.8
   Acetate + Butanoyl-CoA -> Acetyl-CoA + Butyrate  (cytosol)

9. acetyl-CoA: 4-hydroxybutanoate CoA transferase, EC 2.8.3.-
   4-Hydroxybutanoate + Acetyl-CoA <-> 4-Hydroxybutyryl-CoA + Acetate  (cytosol)
   MetaNetX MNXR16028

10. 3-hydroxybutyryl-CoA dehydratase, EC 4.2.1.55
   4-Hydroxybutyryl-CoA <-> 3-Butenoyl-CoA + Water  (cytosol)
   MetaNetX MNXR9004

11. Conversion of crotonoyl-CoA to butyryl-CoA by Bcd-Etf complex
   crotonoyl-CoA(4-) + Oxidized ferredoxin + 2 proton + 2 Nicotinamide adenine dinucleotide - reduced <-> Butanoyl-CoA + Reduced ferredoxin + 2 Nicotinamide adenine dinucleotide  (cytosol)

12. Ferredoxin:NAD oxidoreductase, generating a proton motive force, EC 1.18.1.3
   Reduced ferredoxin [cytosol] + Nicotinamide adenine dinucleotide [cytosol] <-> Oxidized ferredoxin [cytosol] + proton [extracellular space] + Nicotinamide adenine dinucleotide - reduced [cytosol]

Genes: ERR1022423.contigs.RAST.CDS.1457, ERR1022423.contigs.RAST.CDS.2285, ERR1022423.contigs.RAST.CDS.1456

Subsystem: Butanoate metabolism